GDP-L-fucose biosynthesis via de novo pathway in Roseimaritima ulvae

Class: Nucleotide-sugar biosynthesis. Proteins placed by automatic annotation (unreviewed entries).

Sub-pathway: GDP-L-fucose from GDP-alpha-D-mannose
Step 2 of 2: GDP-L-fucose synthase (EC 1.1.1.271). Genes: fcl (UC8_48540, A0A5B9QXS5)
  GDP-beta-L-fucose + NADP(+) = GDP-4-dehydro-alpha-D-rhamnose + NADPH + H(+) [RHEA:18885]
